phenylpropanoid biosynthesis

Organism: Solanum tuberosum
Source: PotatoCyc table of 20230103 (computationally predicted pathway/genome database)

Reaction steps:
1. 4-coumarate + coenzyme A + ATP => (E)-4-coumaroyl-CoA + AMP + diphosphate (EC 6.2.1.12; 4-COUMARATE--COA-LIGASE-RXN)
   enzyme: 4-coumarate--CoA ligase, encoded by Soltu.DM.02G020860, Soltu.DM.02G020870, Soltu.DM.03G002980, Soltu.DM.03G020790, Soltu.DM.03G032090, Soltu.DM.06G024520, Soltu.DM.06G024540, Soltu.DM.07G003850, Soltu.DM.08G016800, Soltu.DM.12G011270
2. L-quinate + (E)-4-coumaroyl-CoA => trans-5-O-(4-coumaroyl)-D-quinate + coenzyme A (EC 2.3.1.133; RXN-2601)
   no enzyme is linked to this step in the database
3. H+ + trans-5-O-(4-coumaroyl)-D-quinate + dioxygen + NADPH => chlorogenate + H2O + NADP+ (EC 1.14.13.36; 1.14.13.36-RXN)
   enzyme: trans-5-O-(4-coumaroyl)-D-quinate,NADPH:oxygen oxidoreductase (3-hydroxylating), encoded by Soltu.DM.01G006490, Soltu.DM.01G006500, Soltu.DM.04G023080, Soltu.DM.10G029960, Soltu.DM.10G029970, Soltu.DM.10G029990, Soltu.DM.10G030000, Soltu.DM.10G030030, Soltu.DM.10G030040, Soltu.DM.10G030050, Soltu.DM.10G030060, Soltu.DM.12G007320
4. chlorogenate + coenzyme A <=> (E)-caffeoyl-CoA + L-quinate (EC 2.3.1; RXN-2622)
   no enzyme is linked to this step in the database
5. shikimate + (E)-4-coumaroyl-CoA => 4-coumaroylshikimate + coenzyme A (EC 2.3.1.133; 2.3.1.133-RXN)
   enzyme: shikimate O-hydroxycinnamoyltransferase, encoded by Soltu.DM.01G046460, Soltu.DM.01G046480, Soltu.DM.02G006510, Soltu.DM.02G006530, Soltu.DM.02G009000, Soltu.DM.03G018100, Soltu.DM.03G031830, Soltu.DM.05G022670, Soltu.DM.05G022690, Soltu.DM.05G022700, Soltu.DM.07G014230, Soltu.DM.08G002950, Soltu.DM.08G023980, Soltu.DM.09G000540, Soltu.DM.10G017770, Soltu.DM.12G004150
   follows step 1
6. 4-coumaroylshikimate + NADPH + dioxygen + H+ => 5-O-caffeoylshikimate + NADP+ + H2O (EC 1.14.13.36; RXN-2581)
   enzyme: p-coumaroyl ester 3'-hydroxylase, encoded by Soltu.DM.04G023080, Soltu.DM.10G030010, Soltu.DM.12G007320
7. 5-O-caffeoylshikimate + coenzyme A => (E)-caffeoyl-CoA + shikimate (EC 2.3.1; RXN-2621)
   no enzyme is linked to this step in the database
8. S-adenosyl-L-methionine + (E)-caffeoyl-CoA => H+ + feruloyl-CoA + S-adenosyl-L-homocysteine (EC 2.1.1.104; CAFFEOYL-COA-O-METHYLTRANSFERASE-RXN)
   enzyme: caffeoyl-CoA O-methyltransferase, encoded by Soltu.DM.01G047320, Soltu.DM.02G028520, Soltu.DM.02G028530, Soltu.DM.02G028540, Soltu.DM.02G028550, Soltu.DM.03G003400, Soltu.DM.04G025040, Soltu.DM.04G025050, Soltu.DM.05G014010, Soltu.DM.08G001680, Soltu.DM.10G014940, Soltu.DM.12G013090
   follows step 4
9. H+ + feruloyl-CoA + NADPH => coniferaldehyde + NADP+ + coenzyme A (EC 1.2.1.44; RXN-1106)
   no enzyme is linked to this step in the database
10. H+ + coniferaldehyde + NADPH + dioxygen => 5-hydroxy-coniferaldehyde + NADP+ + H2O (EC 1.14.13; RXN-1142)
   enzyme: coniferyl aldehyde 5-hydroxylase, encoded by Soltu.DM.02G024380
11. S-adenosyl-L-methionine + 5-hydroxy-coniferaldehyde => H+ + S-adenosyl-L-homocysteine + sinapaldehyde (EC 2.1.1.68; RXN-1143)
   no enzyme is linked to this step in the database
12. sinapaldehyde + NADPH + H+ => sinapyl alcohol + NADP+ (EC 1.1.1.195; RXN-1125)
   enzyme: sinapyl alcohol dehydrogenase, encoded by Soltu.DM.01G046930
13. coniferaldehyde + NADPH + H+ => coniferyl alcohol + NADP+ (EC 1.1.1.195, 1.1.1.194; RXN-2602)
   enzyme: coniferyl alcohol dehydrogenase, encoded by Soltu.DM.01G046930, Soltu.DM.02G012680, Soltu.DM.02G013110, Soltu.DM.02G013130, Soltu.DM.09G021680
   follows step 9
14. (E)-4-coumaroyl-CoA + NADPH + H+ => 4-coumaraldehyde + NADP+ + coenzyme A (EC 1.2.1.44; RXN-1101)
   enzyme: coumaroyl coenzyme A reductase, encoded by Soltu.DM.03G020570
   follows step 1
15. 4-coumaraldehyde + NADPH + H+ => 4-coumaryl alcohol + NADP+ (EC 1.1.1.195; RXN-1102)
   no enzyme is linked to this step in the database

Genes (58): Soltu.DM.02G020860, Soltu.DM.02G020870, Soltu.DM.03G002980, Soltu.DM.03G020790, Soltu.DM.03G032090, Soltu.DM.06G024520, Soltu.DM.06G024540, Soltu.DM.07G003850, Soltu.DM.08G016800, Soltu.DM.12G011270, Soltu.DM.01G006490, Soltu.DM.01G006500, Soltu.DM.04G023080, Soltu.DM.10G029960, Soltu.DM.10G029970, Soltu.DM.10G029990, Soltu.DM.10G030000, Soltu.DM.10G030030, Soltu.DM.10G030040, Soltu.DM.10G030050, Soltu.DM.10G030060, Soltu.DM.12G007320, Soltu.DM.01G046460, Soltu.DM.01G046480, Soltu.DM.02G006510, Soltu.DM.02G006530, Soltu.DM.02G009000, Soltu.DM.03G018100, Soltu.DM.03G031830, Soltu.DM.05G022670, Soltu.DM.05G022690, Soltu.DM.05G022700, Soltu.DM.07G014230, Soltu.DM.08G002950, Soltu.DM.08G023980, Soltu.DM.09G000540, Soltu.DM.10G017770, Soltu.DM.12G004150, Soltu.DM.10G030010, Soltu.DM.01G047320, Soltu.DM.02G028520, Soltu.DM.02G028530, Soltu.DM.02G028540, Soltu.DM.02G028550, Soltu.DM.03G003400, Soltu.DM.04G025040, Soltu.DM.04G025050, Soltu.DM.05G014010, Soltu.DM.08G001680, Soltu.DM.10G014940, Soltu.DM.12G013090, Soltu.DM.02G024380, Soltu.DM.01G046930, Soltu.DM.02G012680, Soltu.DM.02G013110, Soltu.DM.02G013130, Soltu.DM.09G021680, Soltu.DM.03G020570

Identifier: PWY-361
Synonyms: monolignol biosynthesis; monolignols biosynthesis; lignin biosynthesis
Pathway class: Lignin Biosynthesis; Secondary Cell Wall
Linked pathways: NADPH -> (S)-malate + NADP+ => pyruvate + CO2 + NADPH; sinapaldehyde -> ferulate and sinapate biosynthesis; coniferaldehyde -> monolignol glucosides biosynthesis -> ferulate and sinapate biosynthesis; 4-coumarate -> phenylpropanoid biosynthesis, initial reactions
Evidence in the reference record: experimental
References: PMID 14503002, 11960740

Summary (from the reference record of this pathway):
Lignin is a three dimensional polymer of phenylpropanoid alcohols (monolignols). Lignin is always associated with cell wall cellulose and hemicellulose, and provides mechanical rigidity to plant-supporting and plant-conducting tissues. There are three monolignols, p-coumaryl alcohol, coniferyl alcohol, and sinapyl alcohol. The relative amounts of these monolignols found in lignin show plant specificity. Gymnosperm lignins contain mainly coniferyl alcohol, angiosperm lignins contain both coniferyl alcohol and sinapyl alcohol, whereas all three types of monolignols are found within lignins of grasses. The transport of monolignols to the cell wall and their lignification to lignin is poorly understood. These events possibly involve glucosylation. Lignification is possibly catalyzed by peroxidase. In the past decade, the lignin biosynthesis pathway has been redrawn several times based on new genetic and biochemical evidences. The pathway depicted here only illustrates the major routes to lignin monomers.
